AGORA2 Bacteroides nordii ERR2221135: Aminosugar metabolism
Organism: Bacteroides nordii ERR2221135
15 reactions and 41 genes.

1. Hexosaminidase (AHEXASE3), EC 3.2.1.52
   N,N-diacetylchitobiose + H2O <-> 2 N-acetyl-D-glucosamine  (cytosol)
   Genes: ERR2221135.contigs.RAST.CDS.3496 or ERR2221135.contigs.RAST.CDS.1967 or ERR2221135.contigs.RAST.CDS.3261 or ERR2221135.contigs.RAST.CDS.4031 or ERR2221135.contigs.RAST.CDS.274 or ERR2221135.contigs.RAST.CDS.1427 or ERR2221135.contigs.RAST.CDS.3524 or ERR2221135.contigs.RAST.CDS.2854 or ERR2221135.contigs.RAST.CDS.1973 or ERR2221135.contigs.RAST.CDS.4072 or ERR2221135.contigs.RAST.CDS.2112 or ERR2221135.contigs.RAST.CDS.1275 or ERR2221135.contigs.RAST.CDS.3497 or ERR2221135.contigs.RAST.CDS.1948

2. N-Acetylglucosamine 2-Epimerase (ACGAM2E), EC 5.1.3.8
   N-acetyl-D-glucosamine <-> N-acetyl-D-mannosamine  (cytosol)
   Genes: ERR2221135.contigs.RAST.CDS.1815 or ERR2221135.contigs.RAST.CDS.1424

3. N-acetylneuraminate synthase (ACNAMS), EC 2.5.1.56, 4.1.3.19
   N-acetyl-D-mannosamine + H2O + Phosphoenolpyruvate -> N-acetylneuraminate + phosphate  (cytosol)
   Genes: ERR2221135.contigs.RAST.CDS.629

4. N-Acetylneuraminate lyase (ACNML), EC 4.1.3.3
   N-acetylneuraminate -> N-acetyl-D-mannosamine + Pyruvate  (cytosol)
   Genes: ERR2221135.contigs.RAST.CDS.1423

5. UDP-N-acetyl-D-glucosamine 2-epimerase (Hydrolysis) (UAG2EMA), EC 3.2.1.183, 5.1.3.14, 5.1.3.7
   H2O + UDP-N-acetyl-alpha-D-glucosamine(2-) <-> N-acetyl-D-mannosamine + H+ + UDP  (cytosol)
   Genes: ERR2221135.contigs.RAST.CDS.4447 or ERR2221135.contigs.RAST.CDS.628 or ERR2221135.contigs.RAST.CDS.615 or ERR2221135.contigs.RAST.CDS.4158

6. CMP Sialic Acid Synthase (CMPSAS), EC 2.7.7.43
   N-acetylneuraminate + CTP -> CMP-N-acetyl-beta-neuraminate(2-) + Diphosphate  (cytosol)
   Genes: ERR2221135.contigs.RAST.CDS.627 or ERR2221135.contigs.RAST.CDS.1430

7. N-acetylmannosamine 6-phosphate epimerase (AMANAPEr), EC 5.1.3.9
   N-acetyl-D-mannosamine 6-phosphate(2-) <-> N-acetyl-D-glucosamine 6-phosphate(2-)  (cytosol)
   Genes: ERR2221135.contigs.RAST.CDS.2167

8. UDP-N-Acetylglucosamine Diphosphorylase (UAGDP), EC 2.7.7.23
   N-Acetyl-D-glucosamine 1-phosphate + H+ + UTP -> Diphosphate + UDP-N-acetyl-alpha-D-glucosamine(2-)  (cytosol)

9. UDP-N-acetylglucosamine 2-epimerase (UAG2E), EC 5.1.3.14
   UDP-N-acetyl-alpha-D-glucosamine(2-) <-> UDP-N-acetyl-D-mannosamine  (cytosol)
   Genes: ERR2221135.contigs.RAST.CDS.628 or ERR2221135.contigs.RAST.CDS.4447 or ERR2221135.contigs.RAST.CDS.4158 or ERR2221135.contigs.RAST.CDS.615

10. UDP-N-acetyl-D-mannosamine oxidoreductase (UACMAMO), EC 1.1.1.336
   H2O + 2 NAD+ + UDP-N-acetyl-D-mannosamine -> 3 H+ + 2 NADH + UDP-N-acetyl-D-mannosaminouronate  (cytosol)
   Genes: ERR2221135.contigs.RAST.CDS.4157

11. UDP-N-Acetylglucosamine 4-Epimerase (UAG4E), EC 5.1.3.7
   UDP-N-acetyl-alpha-D-glucosamine(2-) <-> UDP-N-acetyl-D-galactosamine(2-)  (cytosol)
   Genes: ERR2221135.contigs.RAST.CDS.1783 or ERR2221135.contigs.RAST.CDS.1102 or ERR2221135.contigs.RAST.CDS.3900 or ERR2221135.contigs.RAST.CDS.613 or ERR2221135.contigs.RAST.CDS.3897 or ERR2221135.contigs.RAST.CDS.637 or ERR2221135.contigs.RAST.CDS.4531 or ERR2221135.contigs.RAST.CDS.3748 or ERR2221135.contigs.RAST.CDS.89

12. UDP-N-acetylglucosamine acyltransferase (UAGAAT), EC 2.3.1.129
   (R)-3-Hydroxytetradecanoyl-[acyl-carrier protein] + UDP-N-acetyl-alpha-D-glucosamine(2-) <-> acyl carrier protein + UDP-3-O-(3-hydroxytetradecanoyl)-N-acetylglucosamine  (cytosol)
   Genes: ERR2221135.contigs.RAST.CDS.426 or ERR2221135.contigs.RAST.CDS.1888

13. UDP-N-acetylglucosamine 1-carboxyvinyltransferase (EC 2.5.1.7) (UAGCVT_r)
   Phosphoenolpyruvate + UDP-N-acetyl-alpha-D-glucosamine(2-) <-> phosphate + UDP-N-acetyl-3-O-(1-carboxyvinyl)-D-glucosamine  (cytosol)
   Genes: ERR2221135.contigs.RAST.CDS.1526

14. Glucosamine-6-Phosphate Deaminase (G6PDA), EC 3.5.99.6
   D-Glucosamine 6-phosphate + H2O -> D-Fructose 6-phosphate + Ammonium  (cytosol)
   Genes: ERR2221135.contigs.RAST.CDS.1881 or ERR2221135.contigs.RAST.CDS.1077

15. Glutamine-Fructose-6-Phosphate Transaminase (GF6PTA), EC 2.6.1.16
   D-Fructose 6-phosphate + L-glutamine -> D-Glucosamine 6-phosphate + L-glutamate  (cytosol)
   Genes: ERR2221135.contigs.RAST.CDS.349